Organism: Aquilegia oxysepala
Source: MapMan bin assignment (PLAZA 5.0)

Genes assigned to this bin (1):
- Aqoxy6G01531

MapMan bin: Cellular respiration > oxidative phosphorylation > cytochrome c oxidase complex > core components > component COX6a
Identifier: 2.4.5.1.6
Parent bin: Cellular respiration > oxidative phosphorylation > cytochrome c oxidase complex > core components
